One subsystem of EMBL GEMs Nitrosomonas marina Nm22, a genome-scale metabolic model of Nitrosomonas marina Nm22: 15 reactions and 10 genes.
The model file names no subsystems; reactions are grouped by the subsystem or pathway that their identifiers have in BiGG, VMH, KEGG or MetaCyc, so a group may be only a fragment of its pathway.

reaction | equation | compartment | EC | gene rule | PMID
Acetolactate synthase | H+ + 2 Pyruvate → (S)-2-Acetolactate + CO2 | cytosol | 2.2.1.6 | WP_090630183.1 and WP_090630189.1 | -
Ketol-acid reductoisomerase (2,3-dihydroxy-3-methylbutanoate) | (R)-2,3-Dihydroxy-3-methylbutanoate + NADP+ ⇌ (S)-2-Acetolactate + H+ + NADPH | cytosol | 1.1.1.86 | WP_090630179.1 | -
Dihydroxy-acid dehydratase (2,3-dihydroxy-3-methylbutanoate) | (R)-2,3-Dihydroxy-3-methylbutanoate → 3-Methyl-2-oxobutanoate + H2O | cytosol | 4.2.1.9 | WP_090627055.1 | -
2-isopropylmalate synthase | 3-Methyl-2-oxobutanoate + Acetyl-CoA + H2O → 3-Carboxy-3-hydroxy-4-methylpentanoate + CoA + H+ | cytosol | 2.3.3.13 | WP_090630166.1 | -
2-isopropylmalate hydratase | 2-Isopropylmaleate + H2O ⇌ 3-Carboxy-3-hydroxy-4-methylpentanoate | cytosol | 4.2.1.33 | WP_090630765.1 or (WP_090630493.1 and WP_090630765.1) | -
Valine transaminase | 2-Oxoglutarate + L-Valine ⇌ 3-Methyl-2-oxobutanoate + L-Glutamate | cytosol | 2.6.1.6 | WP_090627170.1 | -
Isoleucine transaminase | 2-Oxoglutarate + L-Isoleucine ⇌ (S)-3-Methyl-2-oxopentanoate + L-Glutamate | cytosol | 2.6.1.42 | WP_090627170.1 | -
Leucine transaminase (irreversible) | 4-Methyl-2-oxopentanoate + L-Glutamate → 2-Oxoglutarate + L-Leucine | cytosol | 2.6.1.67 | WP_090627170.1 | -
3-isopropylmalate dehydrogenase | 3-Carboxy-2-hydroxy-4-methylpentanoate + NAD+ → 3-Carboxy-4-methyl-2-oxopentanoate + H+ + NADH | cytosol | 1.1.1.85 | WP_090630759.1 | -
2-Oxo-4-methyl-3-carboxypentanoate decarboxylation | 3-Carboxy-4-methyl-2-oxopentanoate + H+ → 4-Methyl-2-oxopentanoate + CO2 | cytosol | 1.1.1.85 | none (spontaneous) | -
3-isopropylmalate dehydratase | 3-Carboxy-2-hydroxy-4-methylpentanoate ⇌ 2-Isopropylmaleate + H2O | cytosol | 4.2.1.33 | WP_090630765.1 or (WP_090630493.1 and WP_090630765.1) | -
L-threonine deaminase | L-Threonine → 2-Oxobutanoate + Ammonium | cytosol | 4.3.1.19 | WP_090631616.1 | -
2-aceto-2-hydroxybutanoate synthase | 2-Oxobutanoate + H+ + Pyruvate → (S)-2-Aceto-2-hydroxybutanoate + CO2 | cytosol | 2.2.1.6 | WP_090630183.1 and WP_090630189.1 | -
Ketol-acid reductoisomerase (2-Acetolactate) | (S)-2-Aceto-2-hydroxybutanoate + H+ + NADPH ⇌ (R)-2,3-Dihydroxy-3-methylpentanoate + NADP+ | cytosol | 1.1.1.86 | WP_090630179.1 | -
Dihydroxy-acid dehydratase (2,3-dihydroxy-3-methylpentanoate) | (R)-2,3-Dihydroxy-3-methylpentanoate → (S)-3-Methyl-2-oxopentanoate + H2O | cytosol | 4.2.1.9 | WP_090627055.1 | -

Subsystem: Valine, leucine, and isoleucine metabolism